L-leucine biosynthesis in Symbiodinium microadriaticum

Class: Amino-acid biosynthesis. Proteins placed by automatic annotation (unreviewed entries).

Sub-pathway: L-leucine from 3-methyl-2-oxobutanoate
Step 2 of 4: 3-isopropylmalate dehydratase (EC 4.2.1.33). Genes: LEUA (AK812_SmicGene19432, A0A1Q9DSK9)
  (2R,3S)-3-isopropylmalate = (2S)-2-isopropylmalate [RHEA:32287]
